Pathway: alpha-Linolenic acid metabolism - Malaciobacter mytili
KEGG pathway amyt00592
Organism: Malaciobacter mytili (Prokaryotes > Bacteria > Campylobacterota > Malaciobacter)
Derived from the reference map by orthology, which does not show that the pathway is active here.
Class: Metabolism > Lipid metabolism

Reactions:
* 3-Oxo-OPC8-CoA => OPC6-CoA. OPC6-CoA + Acetyl-CoA <=> CoA + 3-Oxo-OPC8-CoA (R07891, EC 2.3.1.16). Catalysed by acetyl-CoA acyltransferase: fadI (AMYT_1206).
* 3-Oxo-OPC6-CoA => OPC4-CoA. OPC4-CoA + Acetyl-CoA <=> CoA + 3-Oxo-OPC6-CoA (R07895, EC 2.3.1.16). Catalysed by acetyl-CoA acyltransferase: fadI.
* 3-Oxo-OPC4-CoA => (+)-7-Isojasmonic acid CoA. (+)-7-Isojasmonic acid CoA + Acetyl-CoA <=> CoA + 3-Oxo-OPC4-CoA (R07899, EC 2.3.1.16). Catalysed by acetyl-CoA acyltransferase: fadI.
* Phosphatidylcholine => (9Z,12Z,15Z)-Octadecatrienoic acid. Phosphatidylcholine + H2O <=> 1-Acyl-sn-glycero-3-phosphocholine + (9Z,12Z,15Z)-Octadecatrienoic acid (R07859, EC 3.1.1.4). Catalysed by phospholipase A1/A2: pldA (AMYT_1882).
* Phosphatidylcholine => (9Z,12Z,15Z)-Octadecatrienoic acid. Phosphatidylcholine + H2O <=> 2-Acyl-sn-glycero-3-phosphocholine + (9Z,12Z,15Z)-Octadecatrienoic acid (R07860, EC 3.1.1.32). Catalysed by phospholipase A1/A2: pldA.
